Organism: Petunia axillaris
Source: MapMan bin assignment (PLAZA 5.0)

Genes assigned to this bin (5):
Peaxi162Scf00379g00515, Peaxi162Scf00141g00331, Peaxi162Scf01021g00124, Peaxi162Scf00132g00523, Peaxi162Scf00825g00018

MapMan bin: Vesicle trafficking > post-Golgi trafficking > clathrin coated vesicle (CCV) machinery > clathrin triskelion structure > light chain
Identifier: 22.3.1.1.2
Parent bin: Vesicle trafficking > post-Golgi trafficking > clathrin coated vesicle (CCV) machinery > clathrin triskelion structure
